Pentose phosphate pathway in Arenimonas donghaensis DSM 18148 = HO3-R19

Class: Carbohydrate degradation. Proteins placed by automatic annotation (unreviewed entries).

Sub-pathway: D-ribose 5-phosphate from D-ribulose 5-phosphate (non-oxidative stage)
Step 1 of 1: ribose-5-phosphate isomerase (EC 5.3.1.6). Genes: rpiA (N788_06785, A0A087MGH3)
  aldehydo-D-ribose 5-phosphate = D-ribulose 5-phosphate [RHEA:14657]
